A KEGG organism pathway
Organism: Equus asinus (ass) (Eukaryotes > Animals > Mammals > Perissodactyla)
Genes are placed on KEGG's reference pathway by orthology. The organism may not use every step.

[Genes]
- DCTN1 (106823856): dynactin subunit 1 isoform X1 [K04648]
- ACTB (106827323): actin, cytoplasmic 1 [K05692]
- 106842058: actin, cytoplasmic 2-like [K05692]
- ACTG1 (106845778): actin, cytoplasmic 2 [K05692]
- MYL1 (106848060): myosin light chain 1 [K05738]
- TNNC1 (106848694): troponin C, slow skeletal and cardiac muscles [K05865]
- 106826191: LOW QUALITY PROTEIN: P2X purinoceptor 6 [K07374]
- TUBAL3 (106833825): tubulin alpha chain-like 3 isoform X1 [K07374]
- 106834033: LOW QUALITY PROTEIN: tubulin alpha-3 chain [K07374]
- TUBA1A (106836806): LOW QUALITY PROTEIN: tubulin alpha-1A chain [K07374]
- TUBA1B (106836811): tubulin alpha-1B chain [K07374]
- TUBA8 (106839445): tubulin alpha-8 chain isoform X2 [K07374]
- 106840555: LOW QUALITY PROTEIN: tubulin alpha-1D chain-like [K07374]
- 106840558: tubulin alpha-4A chain [K07374]
- 106844743: tubulin alpha-3 chain [K07374]
- 123275613: tubulin alpha-1C chain isoform X1 [K07374]
- TUBB4B (106822767): tubulin beta-4B chain [K07375]
- TUBB6 (106823414): tubulin beta-6 chain [K07375]
- TUBB1 (106824393): tubulin beta-1 chain [K07375]
- TUBB (106825507): tubulin beta chain [K07375]
- TUBB3 (106828225): tubulin beta-3 chain [K07375]
- TUBB4A (106832761): tubulin beta-4A chain [K07375]
- 106847509: tubulin beta [K07375]
- TUBB2A (106847879): tubulin beta-2A chain [K07375]
- LOC106847891 (106847891): LOW QUALITY PROTEIN: tubulin beta-2B chain [K07375]
- MYO3B (106842666): myosin-IIIb isoform X1 [K08834; EC 2.7.11.1]
- MYO3A (106848392): myosin-IIIa [K08834; EC 2.7.11.1]
- TPM3 (106846242): tropomyosin 3 [K09290]
- MYL2 (106842271): myosin regulatory light chain 2, ventricular/cardiac muscle isoform [K10351]
- MYH14 (106824144): LOW QUALITY PROTEIN: myosin-14 [K10352]
- MYH11 (106828833): myosin-11 isoform X1 [K10352]
- MYH9 (106837635): myosin-9 [K10352]
- MYH10 (106845747): myosin-10 isoform X1 [K10352]
- ACTA1 (106843698): actin, alpha skeletal muscle [K10354]
- MYO1C (106821964): unconventional myosin-Ic isoform X1 [K10356]
- MYO1G (106822927): unconventional myosin-Ig [K10356]
- MYO1E (106827457): unconventional myosin-Ie [K10356]
- MYO1B (106828793): unconventional myosin-Ib isoform X4 [K10356]
- MYO1A (106832989): LOW QUALITY PROTEIN: unconventional myosin-Ia [K10356]
- MYO1F (106844469): unconventional myosin-If [K10356]
- MYO1D (106844624): unconventional myosin-Id isoform X1 [K10356]
- MYO1H (106848069): unconventional myosin-Ih isoform X1 [K10356]
- MYO5B (106834594): myosin V [K10357]
- MYO5C (106837145): myosin V [K10357]
- MYO5A (106837146): myosin V [K10357]
- MYO6 (106822735): unconventional myosin-VI isoform X1 [K10358]
- MYO7A (106840382): myosin VIIa [K10359]
- MYO9A (106836633): myosin IX [K10360]
- MYO9B (106846870): myosin IX [K10360]
- MYO15B (106830200): myosin XVB [K10361]
- MYO15A (106837935): LOW QUALITY PROTEIN: unconventional myosin-XV [K10361]
- MYO18A (106824537): myosin XVIII [K10362]
- MYO18B (106841708): myosin XVIII [K10362]
- CAPZA3 (106824821): F-actin-capping protein subunit alpha-3 [K10364]
- CAPZA1 (106828592): F-actin-capping protein subunit alpha-1 [K10364]
- CAPZA2 (106829300): F-actin-capping protein subunit alpha-2 [K10364]
- CAPZB (106839792): F-actin-capping protein subunit beta isoform X6 [K10365]
- TNNI1 (106832404): troponin I, slow skeletal muscle [K10371]
- TNNT1 (106840924): troponin T, slow skeletal muscle [K10372]
- TPM1 (106837297): LOW QUALITY PROTEIN: tropomyosin alpha-1 chain [K10373]
- TPM2 (106846982): tropomyosin 2 [K10374]
- TPM4 (106846854): tropomyosin 4 [K10375]
- TUBG1 (106826278): tubulin gamma [K10389]
- LOC106826279 (106826279): tubulin gamma [K10389]
- TUBD1 (106841136): tubulin delta [K10390]
- TUBE1 (106847045): tubulin epsilon [K10391]
- KIF1C (106825699): kinesin family member 1 [K10392]
- KIF1A (106832214): kinesin family member 1 [K10392]
- KIF1B (106836690): kinesin family member 1 [K10392]
- KIF2C (106822738): kinesin family member 2/24 [K10393]
- KIF2B (106826567): kinesin family member 2/24 [K10393]
- KIF24 (106841392): kinesin family member 2/24 [K10393]
- KIF2A (106846770): kinesin family member 2/24 [K10393]
- KIF3A (106841014): kinesin family member 3A [K10394]
- KIF4A (106827108): kinesin family member 4 [K10395]
- KIF5C (106825084): kinesin heavy chain isoform X1 [K10396; EC 5.6.1.3]
- KIF5A (106833007): kinesin heavy chain [K10396; EC 5.6.1.3]
- KIF5B (106837958): kinesin-1 heavy chain [K10396; EC 5.6.1.3]
- KIF9 (106823250): kinesin family member 6/9 [K10397]
- KIF6 (106824600): kinesin family member 6/9 [K10397]
- KIF11 (106845086): kinesin family member 11 [K10398]
- KIF12 (106836353): kinesin family member 12 [K10399]
- KIF15 (106838408): kinesin family member 15 [K10400]
- KIF18A (106824924): kinesin family member 18A [K10401]
- KIF20B (106830027): kinesin family member 20 [K10402]
- KIF20A (106839208): kinesin family member 20 [K10402]
- KIF22 (106845608): kinesin family member 22 [K10403]
- KIF26A (106839681): kinesin family member 26 [K10404]
- KIF26B (106846850): kinesin family member 26 [K10404]
- KIFC1 (106834591): kinesin family member C1 (minus-end-directed kinesin ATPase) [K10405; EC 5.6.1.4]
- KIFC3 (106822237): kinesin family member C2/C3 [K10406]
- KIFC2 (106841875): kinesin family member C2/C3 [K10406]
- KLC4 (106828722): kinesin light chain 4 [K10407]
- KLC2 (106833539): kinesin light chain 2 isoform X1 [K10407]
- KLC1 (106839611): kinesin light chain 1 isoform X1 [K10407]
- KLC3 (106843755): kinesin light chain 3 isoform X1 [K10407]
- DNAH1 (106821745): LOW QUALITY PROTEIN: dynein axonemal heavy chain 1 [K10408]
- DNAH11 (106824353): dynein axonemal heavy chain 11 [K10408]
- DNAH8 (106824611): dynein axonemal heavy chain 8 [K10408]
- DNAH7 (106827374): LOW QUALITY PROTEIN: dynein axonemal heavy chain 7 [K10408]
- DNAH5 (106829637): LOW QUALITY PROTEIN: dynein axonemal heavy chain 5 [K10408]
- DNAH6 (106838613): LOW QUALITY PROTEIN: dynein axonemal heavy chain 6 [K10408]
- DNAH10 (106842344): dynein axonemal heavy chain 10 isoform X2 [K10408]
- DNAH2 (106844220): dynein axonemal heavy chain 2 isoform X1 [K10408]
- DNAH14 (106844553): dynein axonemal heavy chain 14 isoform X1 [K10408]
- DNAH17 (106845334): LOW QUALITY PROTEIN: dynein axonemal heavy chain 17 [K10408]
- DNAH9 (106845772): LOW QUALITY PROTEIN: dynein axonemal heavy chain 9 [K10408]
- DNAH3 (106846145): dynein axonemal heavy chain 3 isoform X1 [K10408]
- DNAH12 (106848653): dynein axonemal heavy chain 12 isoform X2 [K10408]
- DNAI1 (106841398): dynein axonemal intermediate chain 1 [K10409]
- DNALI1 (106830557): axonemal dynein light intermediate polypeptide 1 [K10410]
- DNAL1 (106827725): dynein axonemal light chain 1 [K10411]
- DNAL4 (106837626): dynein axonemal light chain 4 isoform X1 [K10412]
- DYNC1H1 (106839640): LOW QUALITY PROTEIN: cytoplasmic dynein 1 heavy chain 1 [K10413]
- DYNC2H1 (106843122): LOW QUALITY PROTEIN: cytoplasmic dynein 2 heavy chain 1 [K10414]
- DYNC1I2 (106834723): cytoplasmic dynein 1 intermediate chain 2 isoform X1 [K10415]
- DYNC1I1 (106842715): cytoplasmic dynein 1 intermediate chain 1 isoform X2 [K10415]
- DYNC1LI1 (106822133): cytoplasmic dynein 1 light intermediate chain 1 [K10416]
- DYNC1LI2 (106839541): cytoplasmic dynein 1 light intermediate chain 2 isoform X1 [K10416]
- DYNC2LI1 (106826324): cytoplasmic dynein 2 light intermediate chain 1 isoform X1 [K10417]
- DYNLL2 (106822079): dynein light chain 2, cytoplasmic [K10418]
- 106823939: dynein light chain 1, cytoplasmic-like [K10418]
- DYNLL1 (106844795): dynein light chain 1, cytoplasmic [K10418]
- DYNLRB1 (106824942): dynein light chain roadblock-type [K10419]
- DYNLRB2 (106833951): dynein light chain roadblock-type [K10419]
- DYNLT1 (106834943): dynein light chain Tctex-type 1/3 [K10420]
- DYNLT3 (106843129): dynein light chain Tctex-type 1/3 [K10420]
- DCTN2 (106833005): dynactin subunit 2 isoform X1 [K10424]
- DCTN3 (106841402): dynactin subunit 3 [K10425]
- DCTN4 (106838505): dynactin subunit 4 isoform X2 [K10426]
- DCTN5 (106845828): dynactin subunit 5 [K10427]
- DCTN6 (106824545): dynactin subunit 6 isoform X1 [K10428]
- DNAI2 (106830251): dynein axonemal intermediate chain 2 isoform X1 [K11143]
- 106827334: LOW QUALITY PROTEIN: centromere-associated protein E-like [K11498]
- 123284164: LOW QUALITY PROTEIN: centromere-associated protein E-like [K11498]
- TNNC2 (106843031): troponin C, skeletal muscle [K12042]
- TNNI2 (106824108): troponin I, fast skeletal muscle [K12043]
- TNNI3 (106840925): troponin I, cardiac muscle [K12044]
- TNNT2 (106832403): troponin T, cardiac muscle [K12045]
- TNNT3 (106824095): troponin T, fast skeletal muscle [K12046]
- ACTA2 (106822179): actin, aortic smooth muscle isoform X1 [K12313]
- ACTC1 (106835151): actin, alpha cardiac muscle 1 [K12314]
- ACTG2 (106823869): actin, gamma-enteric smooth muscle isoform X1 [K12315]
- MYO10 (106828674): myosin X [K12559]
- MYL3 (106823258): myosin light chain 3 [K12749]
- MYL4 (106836500): myosin light chain 4 [K12750]
- MYL6B (106832944): myosin light chain 6B [K12751]
- MYL6 (106832945): myosin light polypeptide 6 isoform X1 [K12751]
- MYL5 (106825418): LOW QUALITY PROTEIN: myosin light chain 5 [K12753]
- MYL7 (106822920): myosin regulatory light chain 2, atrial isoform isoform X2 [K12754]
- MYL9 (106835045): myosin regulatory light polypeptide 9 [K12755]
- 106836515: myosin regulatory light chain 2, smooth muscle major isoform-like [K12755]
- MYL10 (106839338): myosin regulatory light chain 10 [K12756]
- LOC106822903 (106822903): myosin regulatory light polypeptide 9 isoform X1 [K12757]
- LOC106822905 (106822905): myosin regulatory light chain 12B [K12757]
- 106837055: myosin regulatory light chain 12B-like [K12757]
- MYL11 (106831924): myosin regulatory light chain 2, skeletal muscle isoform [K12758]
- STARD9 (106841332): StAR-related lipid transfer protein 9 [K16491]
- HOOK3 (106828968): protein HOOK3 [K16536]
- ACTR1A (106838081): alpha-centractin [K16575]
- ACTR1B (106842543): beta-centractin isoform X1 [K16575]
- ACTR10 (106845861): actin-related protein 10 [K16576]
- BICDL2 (106826043): BICD family-like cargo adapter [K16756]
- BICDL1 (106844781): BICD family-like cargo adapter [K16756]
- KIF23 (106835663): kinesin family member 23 [K17387]
- MYO16 (106838199): unconventional myosin-XVI [K17481]
- MYH6 (106840636): myosin heavy chain 6/7 [K17751]
- 123283050: myosin heavy chain 6/7 [K17751]
- KIF13B (106838162): kinesin family member 13 [K17914]
- KIF13A (106841599): kinesin family member 13 [K17914]
- KIF14 (106823566): kinesin family member 14 [K17915]
- KIF16B (106836409): kinesin family member 16B [K17916]
- KIF25 (106842073): kinesin family member 25 [K18627]
- KIF7 (106831980): kinesin family member 7 [K18806]
- KIF3B (106833734): kinesin family member 3B [K20196]
- KIF3C (106840981): kinesin family member 3C [K20197]
- KIF17 (106840019): kinesin family member 17 [K20198]
- MYO7B (106828944): myosin VIIb [K21868]
- KIF21B (106823517): kinesin family member 21 [K24185]
- KIF21A (106848333): kinesin family member 21 [K24185]
- KIF27 (106823061): kinesin family member 27 [K24186]
- MYH15 (106828733): myosin heavy chain 1/2/3/4/8/13/7B/15 [K24220]
- MYH7B (106837269): myosin heavy chain 1/2/3/4/8/13/7B/15 [K24220]
- MYH2 (106845760): myosin heavy chain 1/2/3/4/8/13/7B/15 [K24220]
- MYH13 (106845762): myosin heavy chain 1/2/3/4/8/13/7B/15 [K24220]
- MYH8 (106845763): myosin heavy chain 1/2/3/4/8/13/7B/15 [K24220]
- MYH3 (106845765): myosin heavy chain 1/2/3/4/8/13/7B/15 [K24220]
- DNAI3 (106824055): dynein axonemal intermediate chain 3 [K24722]
- DNAI4 (106838767): dynein axonemal intermediate chain 4 [K24723]
- KIFAP3 (106833810): kinesin-associated protein 3 [K25388]
- DYNLT2 (106846760): dynein light chain Tctex-type 2 [K25419]
- DYNLT4 (106822737): dynein light chain Tctex-type 4 [K25420]
- DYNLT5 (106838766): dynein light chain Tctex-type 5 [K25421]
- MYO19 (106844690): myosin XIX [K25838]
- KIF18B (106836470): kinesin family member 18B [K26156]
- KIF19 (106830252): kinesin family member 19 [K26157]
- LOC106834790 (106834790): kinesin family member 19 [K26157]

The pathway described above: Motor proteins - Equus asinus (ass)
KEGG pathway eai04814
Class: Cellular Processes > Cell motility
